Organism: Pyrodictium delaneyi. Proteins placed by automatic annotation (unreviewed entries).

Sub-pathway: succinate from succinyl-CoA (ligase route)
Step 1 of 1: succinate--CoA ligase (ADP-forming) (EC 6.2.1.5); succinate--CoA ligase (GDP-forming) (EC 6.2.1.4). Genes: sucD (Pdsh_01685, A0A0P0N1U3), sucC (Pdsh_01680, A0A0P0N3Z5)
  succinate + ATP + CoA = succinyl-CoA + ADP + phosphate [RHEA:17661]
  GTP + succinate + CoA = succinyl-CoA + GDP + phosphate [RHEA:22120]

Pathway: tricarboxylic acid cycle (carbohydrate metabolism) in Pyrodictium delaneyi.
